# Oxidative phosphorylation - Hyphomicrobium sp. MC1
KEGG pathway hmc00190
Organism: Hyphomicrobium sp. MC1 (Prokaryotes > Bacteria > Alphaproteobacteria > Hyphomicrobium)
The steps and any description are KEGG's general ones. This genome's genes are matched to them by orthology.
Class: Metabolism > Energy metabolism

Reactions:
Succinate + Quinone => Fumarate + Hydroquinone. Quinone + Succinate <=> Hydroquinone + Fumarate (R02164, EC 1.3.5.1). Catalysed by succinate dehydrogenase flavoprotein subunit: sdhA (HYPMC_4600); succinate dehydrogenase iron-sulfur subunit: sdhB (HYPMC_4603); succinate dehydrogenase cytochrome b subunit: sdhC (HYPMC_4598); succinate dehydrogenase membrane anchor subunit: HYPMC_4599.
Ubiquinone + NADH + H+ => Ubiquinol + NAD+. Ubiquinone + NADH + H+ + 4 H+ <=> Ubiquinol + NAD+ + 4 H+ (R11945, EC 7.1.1.2). Catalysed by NADH-quinone oxidoreductase subunit A: nuoA (HYPMC_2902); NADH-quinone oxidoreductase subunit B: nuoB (HYPMC_2901); NADH-quinone oxidoreductase subunit C: nuoC (HYPMC_2900); NADH-quinone oxidoreductase subunit D: nuoD (HYPMC_2897); NADH-quinone oxidoreductase subunit E: nuoE (HYPMC_2894); NADH-quinone oxidoreductase subunit F: nuoF (HYPMC_2893); NADH-quinone oxidoreductase subunit G: nuoG (HYPMC_2892); NADH-quinone oxidoreductase subunit H: nuoH (HYPMC_2891); NADH-quinone oxidoreductase subunit I: nuoI (HYPMC_2890); NADH-quinone oxidoreductase subunit J: nuoJ (HYPMC_2889); NADH-quinone oxidoreductase subunit K: nuoK (HYPMC_2888); NADH-quinone oxidoreductase subunit L: nuoL (HYPMC_2887); NADH-quinone oxidoreductase subunit M: nuoM (HYPMC_2886); NADH-quinone oxidoreductase subunit N: nuoN (HYPMC_2885).

Other genes on the map:
ndh (HYPMC_0358): respiratory NADH dehydrogenase 2; cupric reductase [K03885; EC 1.6.5.9]
petA (HYPMC_0913): Ubiquinol-cytochrome c reductase complex, iron-sulfur subunit (Rieske iron-sulfur protein) [K00411; EC 7.1.1.8]
petC (HYPMC_0915): Ubiquinol-cytochrome c reductase complex, cytochrome c1 subunit [K00413]
petB (HYPMC_0914): Ubiquinol-cytochrome c reductase complex, cytochrome b subunit [K00410, K00412]
coxE (HYPMC_4184): heme O synthase [K02257; EC 2.5.1.141]
cyoD (HYPMC_4732): cytochrome o ubiquinol oxidase, subunit IV [K02300]
coxC (HYPMC_4181): cytochrome c oxidase subunit III [K02276; EC 7.1.1.9]
HYPMC_3618: Putative cytochrome c oxidase subunit III (fragment) [K02276; EC 7.1.1.9]
coxA (HYPMC_4185): cytochrome c oxidase subunit I [K02274; EC 7.1.1.9]
HYPMC_2716: putative Cytochrome c oxidase, subunit I [K02274; EC 7.1.1.9]
ctaD (HYPMC_3617): Cytochrome c oxidase subunit 1 [K02274, K15408; EC 7.1.1.9, 7.1.1.9]
ctaC (HYPMC_4186): Cytochrome c oxidase subunit 2 [K02275; EC 7.1.1.9]
HYPMC_2715: putative Cytochrome c oxidase, subunit II [K02275; EC 7.1.1.9]
HYPMC_3616: Cytochrome c oxidase, subunit II [K02275; EC 7.1.1.9]
HYPMC_4182: putative cytochrome-c oxidase assembly protein (coxG) [K02258]
HYPMC_2612: putative cytochrome c oxidase assembly protein [K02259; EC 1.17.99.9]
fixN (HYPMC_1728): Cytochrome c oxidase cbb3-type, subunit 1 [K00404; EC 7.1.1.9]
fixO (HYPMC_1727): Cytochrome c oxidase cbb3-type, monoheme subunit [K00405]
HYPMC_1726: Cbb3-type cytochrome oxidase component [K00407]
HYPMC_1725: Cytochrome c oxidase, cbb3-type, subunit III [K00406]
HYPMC_3615: exported protein of unknown function [K00406]
cyoC (HYPMC_4731): cytochrome o ubiquinol oxidase, subunit III [K02299]
cyoB (HYPMC_4730): cytochrome o ubiquinol oxidase, subunit I [K02298; EC 7.1.1.3]
cyoA (HYPMC_4729): cytochrome o ubiquinol oxidase subunit II [K02297; EC 7.1.1.3]
cydA (HYPMC_3734): cytochrome d terminal oxidase, subunit I [K00425; EC 7.1.1.7]
HYPMC_4893: putative cytochrome bd-quinol oxidase subunit I (QxtA-like) [K00425; EC 7.1.1.7]
cydB (HYPMC_3735): cytochrome d terminal oxidase, polypeptide subunit II [K00426; EC 7.1.1.7]
qxtB (HYPMC_4892): cytochrome bd-quinol oxidase subunit II [K00426; EC 7.1.1.7]
cycM (HYPMC_0630): Cytochrome c homolog [K08738]
HYPMC_4927: Cytochrome c class I [K08738]
HYPMC_0462: Cytochrome c2 (modular protein) [K08738]
HYPMC_1353: Cytochrome c class I [K08738]
cycA (HYPMC_1633): Cytochrome c2 precursor [K08738]
HYPMC_1322: conserved exported protein of unknown function [K08738]
HYPMC_1323: putative cytochrome c, class I [K08738]
atpA (HYPMC_2444): ATP synthase subunit alpha (ATPase subunit alpha) (ATP synthase F1 sector subunit alpha) [K02111; EC 7.1.2.2, 7.2.2.1]
atpA (HYPMC_4721): ATP synthase F1, alpha subunit [K02111; EC 7.1.2.2, 7.2.2.1]
atpD (HYPMC_2437): ATP synthase F1, beta subunit [K02112; EC 7.1.2.2, 7.2.2.1]
atpD (HYPMC_4724): ATP synthase F1, beta subunit [K02112; EC 7.1.2.2, 7.2.2.1]
HYPMC_2445: H+transporting two-sector ATPase gamma subunit [K02115]
atpG (HYPMC_4722): ATP synthase F1, gamma subunit [K02115]
atpH (HYPMC_4720): ATP synthase F1, delta subunit [K02113]
atpC (HYPMC_2438): ATP synthase epsilon chain 2 [K02114]
atpC (HYPMC_4726): ATP synthase epsilon chain [K02114]
atpB (HYPMC_4163): Fo ATP synthase subunit A [K02108]
atpB (HYPMC_2441): ATP synthase subunit a 2 [K02108]
atpG (HYPMC_4165): ATP synthase subunit b/b' [K02109]
HYPMC_4166: putative F0F1 ATP synthase, subunit b (atpF) [K02109]
atpF (HYPMC_2443): ATP synthase subunit b 2 [K02109]
atpE (HYPMC_4164): ATP synthase subunit c [K02110]
atpE (HYPMC_2442): ATP synthase subunit c 2 [K02110]
ppa (HYPMC_4637): inorganic pyrophosphatase [K01507; EC 3.6.1.1]
ppk (HYPMC_4113): polyphosphate kinase, component of RNA degradosome [K00937; EC 2.7.4.1]
HYPMC_0021: putative polyphosphate kinase [K22468; EC 2.7.4.34]
HYPMC_4535: conserved protein of unknown function [K22468; EC 2.7.4.34]
HYPMC_1329: conserved protein of unknown function [K22468; EC 2.7.4.34]

Modules complete in this genome:
Cytochrome c oxidase, cbb3-type (M00156)
NADH:quinone oxidoreductase, prokaryotes (M00144)
Succinate dehydrogenase, prokaryotes (M00149)
Cytochrome bc1 complex respiratory unit (M00151)
Cytochrome c oxidase, prokaryotes (M00155)
Cytochrome o ubiquinol oxidase (M00417)
F-type ATPase, prokaryotes and chloroplasts (M00157)
